Menaquinone biosynthesis in candidate division MSBL1 archaeon SCGC-AAA259B11

Class: Quinol/quinone metabolism. Proteins placed by automatic annotation (unreviewed entries).

Sub-pathway: menaquinol from 1,4-dihydroxy-2-naphthoate
Step 2 of 2: demethylmenaquinone methyltransferase (EC 2.1.1.163). Genes: menG (AKJ61_04295, A0A133U3I3)
  a 2-demethylmenaquinol + S-adenosyl-L-methionine = a menaquinol + S-adenosyl-L-homocysteine + H(+) [RHEA:42640]

Not placed at a step:
Other members. Genes: AKJ61_02745 (A0A133U5L5)
